Organism: Aythya fuligula. Proteins placed by automatic annotation (unreviewed entries).

Member: leukotriene-A4 hydrolase (EC 3.3.2.6). Genes: LTA4H (A0A6J3EGS0)
  leukotriene A4 + H2O = leukotriene B4 [RHEA:22324]

Pathway: leukotriene B4 biosynthesis (lipid metabolism) in Aythya fuligula.
